Organism: Hyphomicrobium MC1, genome GCF_000253295.1 (Alphaproteobacteria); 7 of 8 orthologous groups of one pathway present.

- UbiE, Ubiquinone/menaquinone biosynthesis C-methylase UbiE/MenG (COG2226): HYPMC_RS02305 (WP_013946155.1, 214 aa), HYPMC_RS03450 (WP_013946397.1, 296 aa), HYPMC_RS04130 (WP_013946540.1, 223 aa), HYPMC_RS04375 (WP_013946590.1, 245 aa), HYPMC_RS09725 (WP_157135422.1, 230 aa), HYPMC_RS09740 (WP_244421013.1, 337 aa), HYPMC_RS11475 (WP_013948108.1, 257 aa), HYPMC_RS18850 (WP_013949675.1, 224 aa), HYPMC_RS18855 (WP_013949676.1, 248 aa), HYPMC_RS20495 (WP_013950030.1, 302 aa), HYPMC_RS21645 (WP_013950280.1, 269 aa), HYPMC_RS22895 (WP_041301202.1, 258 aa)
- CypX, Cytochrome P450 (COG2124; EC 1.14.14.46): HYPMC_RS05250 (WP_013946779.1, 454 aa), HYPMC_RS11620 (WP_013948142.1, 454 aa), HYPMC_RS19105 (WP_013949727.1, 453 aa)
  a C2-C8-saturated long-chain fatty acyl-[ACP] + 2 reduced [flavodoxin] + 3 O2 = 6-carboxyhexanoyl-[ACP] + a fatty aldehyde + 2 oxidized [flavodoxin] + 3 H2O + 3 H(+)
- BioF, 7-keto-8-aminopelargonate synthetase (COG0156; EC 2.3.1.47): HYPMC_RS12840 (WP_013948393.1, 410 aa), HYPMC_RS20525 (WP_013950036.1, 377 aa)
  6-carboxyhexanoyl-[ACP] + L-alanine + H(+) = (8S)-8-amino-7-oxononanoate + holo-[ACP] + CO2
- BioA, Adenosylmethionine-8-amino-7-oxononanoate aminotransferase (COG0161; EC 2.6.1.62): HYPMC_RS12720 (WP_013948368.1, 461 aa), HYPMC_RS12750 (WP_013948374.1, 440 aa), HYPMC_RS20535 (WP_013950038.1, 419 aa)
  (8S)-8-amino-7-oxononanoate + S-adenosyl-L-methionine = S-adenosyl-4-methylsulfanyl-2-oxobutanoate + (7R,8S)-7,8-diammoniononanoate
- BioD, Dethiobiotin synthetase (COG0132; EC 6.3.3.3): HYPMC_RS20530 (WP_013950037.1, 215 aa)
  (7R,8S)-7,8-diammoniononanoate + CO2 + ATP = (4R,5S)-dethiobiotin + ADP + phosphate + 3 H(+)
- BioB, Biotin synthase (COG0502; EC 2.8.1.6): HYPMC_RS20520 (WP_013950035.1, 356 aa)
  (4R,5S)-dethiobiotin + (sulfur carrier)-SH + 2 reduced [2Fe-2S]-[ferredoxin] + 2 S-adenosyl-L-methionine = (sulfur carrier)-H + biotin + 2 5'-deoxyadenosine + 2 L-methionine + 2 oxidized [2Fe-2S]-[ferredoxin]
- BirA2, Biotin-protein ligase (COG0340; EC 6.3.4.15): HYPMC_RS13335 (WP_013948500.1, 257 aa)
  biotin + L-lysyl-[protein] + ATP = N(6)-biotinyl-L-lysyl-[protein] + AMP + diphosphate + H(+)
Not found in this genome: BioW (COG1424)

Pathway or system: Biotin biosynthesis.
